Organism: Erythrobacter mangrovi. Proteins placed by automatic annotation (unreviewed entries).

Sub-pathway: glutaryl-CoA from L-lysine
Step 6 of 6: dihydrolipoyllysine-residue succinyltransferase (EC 2.3.1.61). Genes: odhB (HQR01_11355, A0A7D4BWH6)
  N(6)-[(R)-dihydrolipoyl]-L-lysyl-[protein] + succinyl-CoA = N(6)-[(R)-S(8)-succinyldihydrolipoyl]-L-lysyl-[protein] + CoA [RHEA:15213]

Pathway: L-lysine degradation via saccharopine pathway (amino-acid degradation) in Erythrobacter mangrovi.
